XMP biosynthesis via salvage pathway in Cedecea neteri

Class: Purine metabolism. Proteins placed by automatic annotation (unreviewed entries).

Sub-pathway: XMP from xanthine
Step 1 of 1: xanthine phosphoribosyltransferase (EC 2.4.2.22); hypoxanthine phosphoribosyltransferase (EC 2.4.2.8). Genes: gpt (JT31_08110, A0A089RDF7)
  XMP + diphosphate = xanthine + 5-phospho-alpha-D-ribose 1-diphosphate [RHEA:10800]
  IMP + diphosphate = hypoxanthine + 5-phospho-alpha-D-ribose 1-diphosphate [RHEA:17973]
  GMP + diphosphate = guanine + 5-phospho-alpha-D-ribose 1-diphosphate [RHEA:25424]
